Cationic antimicrobial peptide (CAMP) resistance - Corynebacterium kroppenstedtii
KEGG pathway ckp01503
Organism: Corynebacterium kroppenstedtii (Prokaryotes > Bacteria > Actinomycetota > Corynebacterium)
Projected from a reference pathway through KEGG orthologs, so not all of it need apply to this organism.
Class: Human Diseases > Drug resistance: antimicrobial

Cationic antimicrobial peptides (CAMPs) play an important role in host defense against microbial infection and are key components of the innate immune response. These are found among all classes of life ranging from prokaryotes to humans. In addition to the natural peptides, thousands of synthetic variants have been produced. CAMPs weaken the integrity of the bacterial inner and outer membranes and subsequently kill bacterial cells. On the other hand, bacteria have developed a number of mechanisms against CAMPs. These resistance mechanisms include decreased affinity to CAMPs by substitution of anionic cell surface constituents with cationic molecules; biosynthesis and crosslinking of cell envelope components; external trapping mechanisms that bind or neutralize the CAMPs by direct secretion of proteins, or the release of CAMPs binding molecules from the host cell surface; membrane efflux pumps; and production of peptidases.

Genes
- cwlM (ckrop_2110): cell wall hydrolase [K01448; EC 3.5.1.28]
- ckrop_0035: peptidyl-prolyl cis-trans isomerase [K03767; EC 5.2.1.8]
